Pathway: Novobiocin biosynthesis - Scytonema sp. HK-05
KEGG pathway scyt00401
Organism: Scytonema sp. HK-05 (Prokaryotes > Bacteria > Cyanobacteriota > Scytonema)
The steps and any description are KEGG's general ones. This genome's genes are matched to them by orthology.
Class: Metabolism > Biosynthesis of other secondary metabolites

[Reactions]
* L-Tyrosine <=> 3-(4-Hydroxyphenyl)pyruvate. L-Tyrosine + 2-Oxoglutarate <=> 3-(4-Hydroxyphenyl)pyruvate + L-Glutamate (R00734, EC 2.6.1.1, 2.6.1.9). Catalysed by aspartate aminotransferase: SAMD_55670; histidinol-phosphate aminotransferase: SAMD_12780, SAMD_36340.
* Prephenate => 3-(4-Hydroxyphenyl)pyruvate. Prephenate + NAD+ <=> 3-(4-Hydroxyphenyl)pyruvate + CO2 + NADH + H+ (R01728, EC 1.3.1.12). Catalysed by prephenate dehydrogenase: SAMD_40440.
